UMP biosynthesis via de novo pathway in Pelobium manganitolerans

Class: Pyrimidine metabolism. Proteins placed by automatic annotation (unreviewed entries).

Sub-pathway: (S)-dihydroorotate from bicarbonate
Step 1 of 3: carbamoyl-phosphate synthase (glutamine-hydrolyzing) (EC 6.3.5.5); glutaminase (EC 3.5.1.2). Genes: carA (BCY91_10565, A0A419S2P4)
  hydrogencarbonate + L-glutamine + 2 ATP + H2O = carbamoyl phosphate + L-glutamate + 2 ADP + phosphate + 2 H(+) [RHEA:18633]
  L-glutamine + H2O = L-glutamate + NH4(+) [RHEA:15889]
Step 2 of 3: aspartate carbamoyltransferase (EC 2.1.3.2). Genes: pyrB (BCY91_16335, A0A419S8P0)
  carbamoyl phosphate + L-aspartate = N-carbamoyl-L-aspartate + phosphate + H(+) [RHEA:20013]

Sub-pathway: orotate from (S)-dihydroorotate (quinone route)
Step 1 of 1: dihydroorotate dehydrogenase (quinone) (EC 1.3.5.2). Genes: pyrD (BCY91_12930, A0A419SAK4)
  (S)-dihydroorotate + a quinone = orotate + a quinol [RHEA:30187]

Sub-pathway: UMP from orotate
Step 1 of 2: orotate phosphoribosyltransferase (EC 2.4.2.10). Genes: pyrE (BCY91_07475, A0A419S3V4)
  orotidine 5'-phosphate + diphosphate = orotate + 5-phospho-alpha-D-ribose 1-diphosphate [RHEA:10380]
Step 2 of 2: orotidine-5'-phosphate decarboxylase (EC 4.1.1.23). Genes: BCY91_07635 (A0A419S3X5)
  orotidine 5'-phosphate + H(+) = UMP + CO2 [RHEA:11596]
